sesamin biosynthesis in Minicystis rosea
Subsystem of Minicystis-rosea (paromita98/RECONSTRUCTION-OF-GENOME-SCALE-METABOLIC-MODEL), a genome-scale metabolic model of Minicystis rosea. It holds 3 reactions and 4 genes.

- H2O2 + Methanol → 2 H2O + Formaldehyde in the cytosol. methanol:hydrogen-peroxide oxidoreductase (EC 1.11.1.6, 1.11.1.21), encoded by NZ_CP016211_1_13307766_13305637 or NZ_CP016211_1_14144534_14145814 or NZ_CP016211_1_1621853_1620405.
- 2 H2O + 4 Semidione → O2 + 4 Benzenediol in the cytosol. Benzenediol:oxygen oxidoreductase (EC 1.10.3.2), encoded by NZ_CP016211_1_9145031_9146728.
- O2 + L-Phenylalanine → CO2 + H2O + 2-Phenylacetamide in the cytosol. L-phenylalanine:oxygen oxidoreductase (decarboxylating) (EC 1.11.1.7), no gene assigned.